Organism: Salarchaeum japonicum JCM 16327, genome GCF_020614395.1 (Euryarchaeota); 8 of 13 orthologous groups of one pathway present.

- PanB, Ketopantoate hydroxymethyltransferase (COG0413; EC 2.1.2.11): LI334_RS04685 (WP_227262013.1, 270 aa)
  (6R)-5,10-methylene-5,6,7,8-tetrahydrofolate + 3-methyl-2-oxobutanoate + H2O = 2-dehydropantoate + (6S)-5,6,7,8-tetrahydrofolate
- PanE, Ketopantoate reductase (COG1893; EC 1.1.1.169): LI334_RS09385 (WP_227260435.1, 301 aa)
  (R)-pantoate + NADP(+) = 2-dehydropantoate + NADPH + H(+)
- GadA, Aspartate 1-decarboxylase (COG0076; EC 4.1.1.11): LI334_RS10185 (WP_227260717.1, 360 aa)
  L-aspartate + H(+) = beta-alanine + CO2
- aPPS, Archaeal pantothenate synthetase (pantoate--beta-alanine ligase, ADP-forming) (COG1701; EC 6.3.2.44): LI334_RS10530 (WP_227260785.1, 250 aa)
  (R)-pantoate + beta-alanine + ATP = (R)-pantothenate + ADP + phosphate + H(+)
- PoK, Archaeal pantoate kinase (COG1829; EC 2.7.1.169): LI334_RS10525 (WP_227260784.1, 275 aa)
  (R)-pantoate + ATP = (R)-4-phosphopantoate + ADP + H(+)
- CoaBC, Phosphopantothenoylcysteine synthetase (COG0452; EC 4.1.1.36;EC 6.3.2.5): LI334_RS05300 (WP_227262132.1, 388 aa)
  N-[(R)-4-phosphopantothenoyl]-L-cysteine + H(+) = (R)-4'-phosphopantetheine + CO2; (R)-4'-phosphopantothenate + L-cysteine + CTP = N-[(R)-4-phosphopantothenoyl]-L-cysteine + CMP + diphosphate + H(+)
- CAB4, Phosphopantetheine adenylyltransferase (COG1019; EC 2.7.7.3): LI334_RS08860 (WP_227260251.1, 163 aa)
  (R)-4'-phosphopantetheine + ATP + H(+) = 3'-dephospho-CoA + diphosphate
- CoaE, Dephospho-CoA kinase (COG0237; EC 2.7.1.24): LI334_RS00770 (WP_227261263.1, 176 aa)
  3'-dephospho-CoA + ATP = ADP + CoA + H(+)
Not found in this genome: PanD (COG0853), PanC (COG0414), CoaA (COG1072), PanK (COG5146), CoaD (COG0669)

Pathway or system: Pantothenate/CoA biosynthesis.
